Methylglyoxal Metabolism in Halomonas chromatireducens AGD 8 3
Subsystem of EMBL GEMs Halomonas chromatireducens AGD 8 3, a genome-scale metabolic model of Halomonas chromatireducens AGD 8 3. It holds 5 reactions and 9 genes.
The model file names no subsystems; reactions are grouped by the subsystem or pathway that their identifiers have in BiGG, VMH, KEGG or MetaCyc, so a group may be only a fragment of its pathway.

1. Methylglyoxal synthase, EC 4.2.3.3
   Dihydroxyacetone phosphate -> Methylglyoxal + Phosphate  (cytosol)
   Genes: WP_066451910.1 or WP_083517368.1 (can also be spontaneous)

2. Aldose reductase (methylglyoxal), EC 1.1.1.-
   H+ + Methylglyoxal + NADPH -> Acetol + NADP+  (cytosol)
   Genes: WP_066449006.1 or WP_066449413.1

3. D-Lactaldehyde:NAD+ 1-oxidoreductase, EC 1.1.1.79
   H+ + Methylglyoxal + NADH -> D-Lactaldehyde + NAD+  (cytosol)

4. Lactoylglutathione lyase, EC 4.4.1.5
   Reduced glutathione + Methylglyoxal -> (R)-S-Lactoylglutathione  (cytosol)
   Genes: WP_066445882.1 or WP_066448425.1 or WP_066451805.1

5. Hydroxyacylglutathione hydrolase, EC 3.1.2.6
   H2O + (R)-S-Lactoylglutathione -> Reduced glutathione + H+ + D-Lactate  (cytosol)
   Genes: WP_066445180.1 or WP_066448672.1